Pathway: Pyrimidine metabolism - Gorilla gorilla gorilla (western lowland gorilla)
KEGG pathway ggo00240
Organism: Gorilla gorilla gorilla (western lowland gorilla) (Eukaryotes > Animals > Mammals > Primates)
Derived from the reference map by orthology, which does not show that the pathway is active here.
Class: Metabolism > Nucleotide metabolism

[Pyrimidine degradation, uracil => beta-alanine, thymine => 3-aminoisobutanoate (module M00046, complete in this genome)]
1. Uracil <=> 5,6-Dihydrouracil. 5,6-Dihydrouracil + NADP+ <=> Uracil + NADPH + H+ (R00978, EC 1.3.1.2). Catalysed by dihydropyrimidine dehydrogenase (NADP+): DPYD (101144752).
2. 5,6-Dihydrouracil <=> 3-Ureidopropionate. 5,6-Dihydrouracil + H2O <=> 3-Ureidopropionate (R02269, EC 3.5.2.2). Catalysed by dihydropyrimidinase: DPYS (101139229).
3. 3-Ureidopropionate => beta-Alanine. 3-Ureidopropionate + H2O <=> beta-Alanine + CO2 + Ammonia (R00905, EC 3.5.1.6). Catalysed by beta-ureidopropionase: UPB1 (101124006).
4. New starting compound: Thymine <=> (R)-5,6-Dihydrothymine. (R)-5,6-Dihydrothymine + NADP+ <=> Thymine + NADPH + H+ (R01415, EC 1.3.1.2). Catalysed by dihydropyrimidine dehydrogenase (NADP+): DPYD.
5. (R)-5,6-Dihydrothymine <=> (R)-3-Ureidoisobutyrate. (R)-5,6-Dihydrothymine + H2O <=> (R)-3-Ureidoisobutyrate (R03055, EC 3.5.2.2). Catalysed by dihydropyrimidinase: DPYS.
6. (R)-3-Ureidoisobutyrate => (R)-3-Amino-2-methylpropanoate. (R)-3-Ureidoisobutyrate + H2O <=> (R)-3-Amino-2-methylpropanoate + CO2 + Ammonia (R04666, EC 3.5.1.6). Catalysed by beta-ureidopropionase: UPB1.

[Pyrimidine deoxyribonucleotide biosynthesis, UDP => dTTP (module M00938, complete in this genome)]
1. UDP => dUDP. dUDP + Thioredoxin disulfide + H2O <=> Thioredoxin + UDP (R02018, EC 1.17.4.1). Catalysed by ribonucleoside-diphosphate reductase subunit M1: RRM1 (101129602); ribonucleoside-diphosphate reductase subunit M2: RRM2B (101133309), RRM2 (101128993).
2. dUDP <=> dUTP. ATP + dUDP <=> ADP + dUTP (R02331, EC 2.7.4.6). Catalysed by nucleoside-diphosphate kinase: NME1 (101149129), NME3 (101151650), NME6 (101143314), NME2 (109025553), NME7 (101151858), 101129624, NME4 (109023675); adenylate/nucleoside-diphosphate kinase: AK9 (101133290).
3. dUTP => dUMP. dUTP + H2O <=> dUMP + Diphosphate (R02100, EC 3.6.1.23). Catalysed by dUTP diphosphatase: DUT (101152242).
4. dUMP => dTMP. dUMP + 5,10-Methylenetetrahydrofolate <=> Dihydrofolate + dTMP (R02101, EC 2.1.1.45). Catalysed by thymidylate synthase: TYMS (101148056).
5. dTMP => dTDP. ATP + dTMP <=> ADP + dTDP (R02094, EC 2.7.4.9). Catalysed by dTMP kinase: DTYMK (101131777).
6. dTDP <=> dTTP. ATP + dTDP <=> ADP + dTTP (R02093, EC 2.7.4.6). Catalysed by nucleoside-diphosphate kinase: NME1, NME3, NME6, NME2, NME7, 101129624, NME4; adenylate/nucleoside-diphosphate kinase: AK9.

[Pyrimidine ribonucleotide biosynthesis, UMP => UDP/UTP,CDP/CTP (module M00052, complete in this genome)]
1. UMP <=> UDP. ATP + UMP <=> ADP + UDP (R00158, EC 2.7.4.14). Catalysed by UMP-CMP kinase: CMPK1 (101147631); UMP-CMP kinase 2, mitochondrial: CMPK2 (101143292).
2. UDP <=> UTP. ATP + UDP <=> ADP + UTP (R00156, EC 2.7.4.6). Catalysed by nucleoside-diphosphate kinase: NME1, NME3, NME6, NME2, NME7, 101129624, NME4; adenylate/nucleoside-diphosphate kinase: AK9.
3. UTP => CTP. ATP + UTP + Ammonia <=> ADP + Orthophosphate + CTP (R00571, EC 6.3.4.2). Catalysed by CTP synthase: CTPS2 (101145455), CTPS1 (101130675). Alternatively: ATP + UTP + L-Glutamine + H2O <=> ADP + Orthophosphate + CTP + L-Glutamate (R00573, EC 6.3.4.2). Catalysed by CTP synthase: CTPS2, CTPS1.
4. CTP <=> CDP. ATP + CDP <=> ADP + CTP (R00570, EC 2.7.4.6). Catalysed by nucleoside-diphosphate kinase: NME1, NME3, NME6, NME2, NME7, 101129624, NME4; adenylate/nucleoside-diphosphate kinase: AK9.

[Deoxyribonucleotide biosynthesis, ADP/GDP/CDP/UDP => dATP/dGTP/dCTP/dUTP (module M00053, complete in this genome)]
1. ADP => dADP. dADP + Thioredoxin disulfide + H2O <=> Thioredoxin + ADP (R02017, EC 1.17.4.1). Catalysed by ribonucleoside-diphosphate reductase subunit M1: RRM1; ribonucleoside-diphosphate reductase subunit M2: RRM2B, RRM2.
2. dADP => dATP. ATP + dADP <=> ADP + dATP (R01137, EC 2.7.4.6). Catalysed by nucleoside-diphosphate kinase: NME1, NME3, NME6, NME2, NME7, 101129624, NME4; adenylate/nucleoside-diphosphate kinase: AK9.
3. New starting compound: GDP => dGDP. dGDP + Thioredoxin disulfide + H2O <=> GDP + Thioredoxin (R02019, EC 1.17.4.1). Catalysed by ribonucleoside-diphosphate reductase subunit M1: RRM1; ribonucleoside-diphosphate reductase subunit M2: RRM2B, RRM2.
4. dGDP => dGTP. ATP + dGDP <=> ADP + dGTP (R01857, EC 2.7.4.6). Catalysed by nucleoside-diphosphate kinase: NME1, NME3, NME6, NME2, NME7, 101129624, NME4; adenylate/nucleoside-diphosphate kinase: AK9.
5. New starting compound: CDP => dCDP. dCDP + Thioredoxin disulfide + H2O <=> Thioredoxin + CDP (R02024, EC 1.17.4.1). Catalysed by ribonucleoside-diphosphate reductase subunit M1: RRM1; ribonucleoside-diphosphate reductase subunit M2: RRM2B, RRM2.
6. dCDP <=> dCTP. ATP + dCDP <=> ADP + dCTP (R02326, EC 2.7.4.6). Catalysed by nucleoside-diphosphate kinase: NME1, NME3, NME6, NME2, NME7, 101129624, NME4; adenylate/nucleoside-diphosphate kinase: AK9.
7. New starting compound: UDP => dUDP. Reaction R02018 (RRM1, RRM2B, RRM2), as in step 1 of module M00938.
8. dUDP <=> dUTP. Reaction R02331 (NME1, NME3, NME6, NME2, NME7, 101129624, NME4, AK9), as in step 2 of module M00938.

[De novo pyrimidine biosynthesis, glutamine (+ PRPP) => UMP (module M00051, partly present)]
1. L-Glutamine => Carbamoyl phosphate. 2 ATP + L-Glutamine + HCO3- + H2O <=> 2 ADP + Orthophosphate + L-Glutamate + Carbamoyl phosphate (R00575, EC 6.3.5.5). Catalysed by carbamoyl-phosphate synthase / aspartate carbamoyltransferase / dihydroorotase: CAD (101138023).
2. Carbamoyl phosphate => N-Carbamoyl-L-aspartate. Carbamoyl phosphate + L-Aspartate <=> Orthophosphate + N-Carbamoyl-L-aspartate (R01397, EC 2.1.3.2). Catalysed by carbamoyl-phosphate synthase / aspartate carbamoyltransferase / dihydroorotase: CAD.
3. N-Carbamoyl-L-aspartate <=> (S)-Dihydroorotate. (S)-Dihydroorotate + H2O <=> N-Carbamoyl-L-aspartate (R01993, EC 3.5.2.3). Catalysed by carbamoyl-phosphate synthase / aspartate carbamoyltransferase / dihydroorotase: CAD.
4. (S)-Dihydroorotate <=> Orotate. (S)-Dihydroorotate + Quinone <=> Orotate + Hydroquinone (R01868, EC 1.3.5.2). Catalysed by dihydroorotate dehydrogenase: DHODH (101146378).
5. Orotate + 5-Phospho-alpha-D-ribose 1-diphosphate <=> Orotidine 5'-phosphate. Orotidine 5'-phosphate + Diphosphate <=> Orotate + 5-Phospho-alpha-D-ribose 1-diphosphate (R01870, EC 2.4.2.10). Catalysed by uridine monophosphate synthetase: UMPS (101124432).
6. Orotidine 5'-phosphate => UMP. Orotidine 5'-phosphate <=> UMP + CO2 (R00965, EC 4.1.1.23). Catalysed by uridine monophosphate synthetase: UMPS.

[Further reactions]
UMP => Uridine. UMP + H2O <=> Uridine + Orthophosphate (R00963, EC 3.1.3.5). Catalysed by 5'-nucleotidase: NT5C1B (101151377), NT5M (101143716), NT5C (101123971), NT5C1A (109024223), NT5C2 (101137156), NT5DC4 (101140223); 5'-nucleotidase: NT5E (101147235).
Uridine => UMP. ATP + Uridine <=> ADP + UMP (R00964, EC 2.7.1.48). Catalysed by uridine kinase: UCKL1 (101148196), UCK1 (101131511), UCK2 (101128283).
Uridine => UMP. UTP + Uridine <=> UDP + UMP (R00967). Catalysed by uridine kinase: UCKL1, UCK1, UCK2.
Uridine => UMP. GTP + Uridine <=> GDP + UMP (R00968, EC 2.7.1.48). Catalysed by uridine kinase: UCKL1, UCK1, UCK2.
Uridine => UMP. ITP + Uridine <=> IDP + UMP (R00970). Catalysed by uridine kinase: UCKL1, UCK1, UCK2.
Uridine <=> Uracil. Uridine + Orthophosphate <=> Uracil + alpha-D-Ribose 1-phosphate (R01876, EC 2.4.2.3). Catalysed by uridine phosphorylase: UPP1 (101134355), UPP2 (101125760).
Uridine => UMP. dGTP + Uridine <=> dGDP + UMP (R01880). Catalysed by uridine kinase: UCKL1, UCK1, UCK2.
Uridine => UMP. dTTP + Uridine <=> dTDP + UMP (R02097). Catalysed by uridine kinase: UCKL1, UCK1, UCK2.
Uridine => UMP. dCTP + Uridine <=> dCDP + UMP (R02327). Catalysed by uridine kinase: UCKL1, UCK1, UCK2.
Uridine => UMP. dUTP + Uridine <=> dUDP + UMP (R02332). Catalysed by uridine kinase: UCKL1, UCK1, UCK2.
UDP => UMP. UDP + H2O <=> UMP + Orthophosphate (R00155, EC 3.6.1.5, 3.6.1.6). Catalysed by apyrase: ENTPD3 (101132747), ENTPD8 (109025377), ENTPD1 (101132716); ectonucleoside triphosphate diphosphohydrolase 5/6: ENTPD5 (101142724), ENTPD6 (101126430); soluble calcium-activated nucleotidase 1: CANT1 (115934947); ectonucleoside triphosphate diphosphohydrolase 4: ENTPD4 (101148704).
dUMP => dUDP. ATP + dUMP <=> ADP + dUDP (R02098, EC 2.7.4.9). Catalysed by dTMP kinase: DTYMK.
dUMP => Deoxyuridine. dUMP + H2O <=> Deoxyuridine + Orthophosphate (R02102, EC 3.1.3.5, 3.1.3.89). Catalysed by 5'-nucleotidase: NT5C1B, NT5M, NT5C, NT5C1A, NT5C2, NT5DC4; 5'-deoxynucleotidase: HDDC2 (101126063); 5'-nucleotidase: NT5E.
Deoxyuridine => dUMP. ATP + Deoxyuridine <=> ADP + dUMP (R02099, EC 2.7.1.21). Catalysed by thymidine kinase: TK2 (101132532), TK1 (101143822).
Deoxyuridine <=> Uracil. Deoxyuridine + Orthophosphate <=> Uracil + 2-Deoxy-D-ribose 1-phosphate (R02484, EC 2.4.2.3). Catalysed by uridine phosphorylase: UPP1, UPP2.
dTMP => Thymidine. dTMP + H2O <=> Thymidine + Orthophosphate (R01569, EC 3.1.3.5, 3.1.3.89). Catalysed by 5'-nucleotidase: NT5C1B, NT5M, NT5C, NT5C1A, NT5C2, NT5DC4; 5'-deoxynucleotidase: HDDC2; 5'-nucleotidase: NT5E.
Thymidine => dTMP. ATP + Thymidine <=> ADP + dTMP (R01567, EC 2.7.1.21). Catalysed by thymidine kinase: TK2, TK1.
dTDP => dTMP. dTDP + H2O <=> dTMP + Orthophosphate (R02092, EC 3.6.1.5). Catalysed by apyrase: ENTPD3, ENTPD8, ENTPD1.
dTTP => dTDP. dTTP + H2O <=> dTDP + Orthophosphate (R02095, EC 3.6.1.5). Catalysed by apyrase: ENTPD3, ENTPD8, ENTPD1.
dTTP => dTMP. dTTP + H2O <=> dTMP + Diphosphate (R11323, EC 3.6.1.9, 3.6.1.-). Catalysed by ectonucleotide pyrophosphatase/phosphodiesterase family member 1/3: ENPP1 (101151928), ENPP3 (101147838); putative bifunctional nucleoside triphosphate pyrophosphatase / methyltransferase: ASMTL (101150363).
UTP => UDP. UTP + H2O <=> UDP + Orthophosphate (R00159, EC 3.6.1.5). Catalysed by apyrase: ENTPD3, ENTPD8, ENTPD1.
UTP => UMP. UTP + H2O <=> UMP + Diphosphate (R00662, EC 3.6.1.9, 3.6.1.-). Catalysed by ectonucleotide pyrophosphatase/phosphodiesterase family member 1/3: ENPP1, ENPP3; putative bifunctional nucleoside triphosphate pyrophosphatase / methyltransferase: ASMTL.
CTP => CMP. CTP + H2O <=> CMP + Diphosphate (R00515, EC 3.6.1.9, 3.6.1.-). Catalysed by ectonucleotide pyrophosphatase/phosphodiesterase family member 1/3: ENPP1, ENPP3; putative bifunctional nucleoside triphosphate pyrophosphatase / methyltransferase: ASMTL.
Cytidine => CMP. ATP + Cytidine <=> ADP + CMP (R00513, EC 2.7.1.48). Catalysed by uridine kinase: UCKL1, UCK1, UCK2.
CMP => Cytidine. CMP + H2O <=> Cytidine + Orthophosphate (R00511, EC 3.1.3.5, 3.1.3.91). Catalysed by 5'-nucleotidase: NT5C1B, NT5M, NT5C, NT5C1A, NT5C2, NT5DC4; 5'-nucleotidase: NT5E; 7-methylguanosine nucleotidase: NT5C3A (101125212), NT5C3B (101153342).
Cytidine => CMP. UTP + Cytidine <=> UDP + CMP (R00516). Catalysed by uridine kinase: UCKL1, UCK1, UCK2.
CMP <=> CDP. ATP + CMP <=> ADP + CDP (R00512, EC 2.7.4.14). Catalysed by UMP-CMP kinase: CMPK1; UMP-CMP kinase 2, mitochondrial: CMPK2.
CDP => CMP. CDP + H2O <=> CMP + Orthophosphate (R00514, EC 3.6.1.5). Catalysed by apyrase: ENTPD3, ENTPD8, ENTPD1.
dCTP => dCMP. dCTP + H2O <=> dCMP + Diphosphate (R01668, EC 3.6.1.12). Catalysed by dCTP diphosphatase: DCTPP1 (101138322).
dCMP => dUMP. dCMP + H2O <=> dUMP + Ammonia (R01663, EC 3.5.4.12). Catalysed by dCMP deaminase: DCTD (101147816).
dCMP => Deoxycytidine. dCMP + H2O <=> Deoxycytidine + Orthophosphate (R01664, EC 3.1.3.5, 3.1.3.89). Catalysed by 5'-nucleotidase: NT5C1B, NT5M, NT5C, NT5C1A, NT5C2, NT5DC4; 5'-deoxynucleotidase: HDDC2; 5'-nucleotidase: NT5E.
Deoxycytidine => dCMP. ATP + Deoxycytidine <=> ADP + dCMP (R01666, EC 2.7.1.74). Catalysed by deoxycitidine/deoxyadenosine/deoxyguanosine kinase: DCK (101153698).
dCMP <=> dCDP. ATP + dCMP <=> ADP + dCDP (R01665, EC 2.7.4.14). Catalysed by UMP-CMP kinase: CMPK1; UMP-CMP kinase 2, mitochondrial: CMPK2.
2'-Deoxy-5-hydroxymethylcytidine-5'-diphosphate => 2'-Deoxy-5-hydroxymethylcytidine-5'-triphosphate. 2'-Deoxy-5-hydroxymethylcytidine-5'-diphosphate + ATP <=> 2'-Deoxy-5-hydroxymethylcytidine-5'-triphosphate + ADP (R00139, EC 2.7.4.6). Catalysed by nucleoside-diphosphate kinase: NME1, NME3, NME6, NME2, NME7, 101129624, NME4.
Deoxycytidine => Deoxyuridine. Deoxycytidine + H2O <=> Deoxyuridine + Ammonia (R02485, EC 3.5.4.5). Catalysed by cytidine deaminase: CDA (101125125).
Cytidine => CMP. GTP + Cytidine <=> GDP + CMP (R00517, EC 2.7.1.48). Catalysed by uridine kinase: UCKL1, UCK1, UCK2.
Cytidine => CMP. dATP + Cytidine <=> dADP + CMP (R01548). Catalysed by uridine kinase: UCKL1, UCK1, UCK2.
Cytidine => Uridine. Cytidine + H2O <=> Uridine + Ammonia (R01878, EC 3.5.4.5). Catalysed by cytidine deaminase: CDA.
Cytidine => CMP. dGTP + Cytidine <=> dGDP + CMP (R02091). Catalysed by uridine kinase: UCKL1, UCK1, UCK2.
Cytidine => CMP. dCTP + Cytidine <=> dCDP + CMP (R02371). Catalysed by uridine kinase: UCKL1, UCK1, UCK2.
Cytidine => CMP. dUTP + Cytidine <=> dUDP + CMP (R02372). Catalysed by uridine kinase: UCKL1, UCK1, UCK2.
CTP => CDP. CTP + H2O <=> CDP + Orthophosphate (R00569, EC 3.6.1.5). Catalysed by apyrase: ENTPD3, ENTPD8, ENTPD1.
P1,P4-Bis(5'-uridyl) tetraphosphate => UTP. P1,P4-Bis(5'-uridyl) tetraphosphate + H2O <=> UTP + UMP (R00969, EC 3.6.1.17). Catalysed by bis(5'-nucleosidyl)-tetraphosphatase: NUDT2 (101152305).

[Modules complete in this genome]
Pyrimidine degradation, uracil => beta-alanine, thymine => 3-aminoisobutanoate (M00046)
Pyrimidine ribonucleotide biosynthesis, UMP => UDP/UTP,CDP/CTP (M00052)
Deoxyribonucleotide biosynthesis, ADP/GDP/CDP/UDP => dATP/dGTP/dCTP/dUTP (M00053)
Pyrimidine deoxyribonucleotide biosynthesis, UDP => dTTP (M00938)
